Pyrimidine salvage in Desulfobacca acetoxidans DSM 11109

Genome GCF_000195295.1 (Thermodesulfobacteriota); 5 of 11 orthologous groups present.

- Cdd, Cytidine deaminase (COG0295; EC 3.5.4.5): DESAC_RS12825 (WP_013707502.1, 134 aa)
  (1) cytidine + H2O + H(+) = uridine + NH4(+). (2) 2'-deoxycytidine + H2O + H(+) = 2'-deoxyuridine + NH4(+)
- SsnA, Cytosine deaminase (COG0402; EC 3.5.4.1): DESAC_RS01780 (WP_013705368.1, 446 aa), DESAC_RS03135 (WP_013705627.1, 445 aa), DESAC_RS15195 (WP_013706376.1, 413 aa)
  cytosine + H2O + H(+) = uracil + NH4(+)
- PyrR, Uracil phosphoribosyltransferase (COG2065; EC 2.4.2.9): DESAC_RS12950 (WP_013707527.1, 185 aa)
  UMP + diphosphate = 5-phospho-alpha-D-ribose 1-diphosphate + uracil
- NrdA, Ribonucleotide reductase alpha subunit (COG0209; EC 1.17.4.1): DESAC_RS14255 (WP_013707766.1, 738 aa)
  a 2'-deoxyribonucleoside 5'-diphosphate + [thioredoxin]-disulfide + H2O = a ribonucleoside 5'-diphosphate + [thioredoxin]-dithiol
- Udp, Uridine phosphorylase (COG2820; EC 2.4.2.3): DESAC_RS00010 (WP_013705016.1, 267 aa)
  uridine + phosphate = alpha-D-ribose 1-phosphate + uracil
Not found in this genome: Upp (COG0035), Udk (COG0572), DeoA (COG0213), NrdB (COG0208), Tdk (COG1435), URH1 (COG1957)
